Organism: Nibribacter ruber BT10, genome GCF_009913235.1 (Bacteroidota); 14 of 15 orthologous groups of one pathway present.

- AccA, Acetyl-CoA carboxylase alpha subunit (COG0825; EC 6.4.1.2): GU926_RS03070 (WP_198001455.1, 315 aa)
  hydrogencarbonate + acetyl-CoA + ATP = malonyl-CoA + ADP + phosphate + H(+)
- AccB, Biotin carboxyl carrier protein (COG0511): GU926_RS00770 (WP_160688079.1, 163 aa)
- AccD, Acetyl-CoA carboxylase beta subunit (COG0777; EC 6.4.1.2): GU926_RS08010 (WP_160690722.1, 297 aa)
  hydrogencarbonate + acetyl-CoA + ATP = malonyl-CoA + ADP + phosphate + H(+)
- FabD, Malonyl CoA-acyl carrier protein transacylase (COG0331; EC 2.3.1.39): GU926_RS05310 (WP_160689725.1, 291 aa)
  holo-[ACP] + malonyl-CoA = malonyl-[ACP] + CoA
- FabH, 3-oxoacyl-[acyl-carrier-protein] synthase III (COG0332; EC 2.3.1.41;EC 2.3.1.180): GU926_RS00780 (WP_160688083.1, 332 aa), GU926_RS02020 (WP_160694534.1, 332 aa), GU926_RS03795 (WP_160689168.1, 361 aa)
  a fatty acyl-[ACP] + malonyl-[ACP] + H(+) = a 3-oxoacyl-[ACP] + holo-[ACP] + CO2; malonyl-[ACP] + acetyl-CoA + H(+) = 3-oxobutanoyl-[ACP] + CO2 + CoA
- FabG, 3-oxoacyl-[acyl-carrier-protein] reductase (COG1028; EC 1.1.1.100): GU926_RS01770 (WP_198001448.1, 297 aa), GU926_RS03605 (WP_317165620.1, 265 aa), GU926_RS04505 (WP_160689424.1, 262 aa), GU926_RS07230 (WP_160690452.1, 242 aa), GU926_RS08670 (WP_160690971.1, 313 aa), GU926_RS11670 (WP_160692047.1, 285 aa), GU926_RS13610 (WP_160692792.1, 262 aa), GU926_RS15980 (WP_160693621.1, 257 aa), GU926_RS17545 (WP_160694201.1, 248 aa)
  a (3R)-hydroxyacyl-[ACP] + NADP(+) = a 3-oxoacyl-[ACP] + NADPH + H(+)
- FabA, 3-hydroxymyristoyl/3-hydroxydecanoyl-[acyl carrier protein] dehydratase (COG0764; EC 4.2.1.59): GU926_RS16205 (WP_160693705.1, 464 aa)
  a (3R)-hydroxyacyl-[ACP] = a (2E)-enoyl-[ACP] + H2O
- FabI, Enoyl-[acyl-carrier-protein] reductase (COG0623; EC 1.3.1.9): GU926_RS07085 (WP_160690400.1, 275 aa)
  a 2,3-saturated acyl-[ACP] + NAD(+) = a (2E)-enoyl-[ACP] + NADH + H(+)
- FabB, 3-oxoacyl-[acyl-carrier-protein] synthase (COG0304; EC 2.3.1.41): GU926_RS04255 (WP_160689332.1, 394 aa), GU926_RS16895 (WP_160693959.1, 417 aa)
  a fatty acyl-[ACP] + malonyl-[ACP] + H(+) = a 3-oxoacyl-[ACP] + holo-[ACP] + CO2
- PaaJ, Acetyl-CoA acetyltransferase (COG0183; EC 2.3.1.9): GU926_RS04220 (WP_160689318.1, 394 aa), GU926_RS10235 (WP_160691505.1, 392 aa), GU926_RS12720 (WP_160692431.1, 402 aa)
  2 acetyl-CoA = acetoacetyl-CoA + CoA
- FadB, 3-hydroxyacyl-CoA dehydrogenase (COG1250; EC 1.1.1.35): GU926_RS02035 (WP_160688549.1, 295 aa), GU926_RS10240 (WP_160691506.1, 800 aa), GU926_RS12510 (WP_160692357.1, 225 aa), GU926_RS14330 (WP_160693071.1, 288 aa)
  a (3S)-3-hydroxyacyl-CoA + NAD(+) = a 3-oxoacyl-CoA + NADH + H(+)
- CaiD, Enoyl-CoA hydratase/carnithine racemase (COG1024; EC 4.2.1.17;EC 4.2.1.149): GU926_RS05475 (WP_160694618.1, 265 aa), GU926_RS07510 (WP_160690555.1, 257 aa), GU926_RS10240 (WP_160691506.1, 800 aa), GU926_RS13415 (WP_160692706.1, 260 aa), GU926_RS13780 (WP_160692852.1, 260 aa)
  (1) a 4-saturated-(3S)-3-hydroxyacyl-CoA = a (3E)-enoyl-CoA + H2O. (2) a (3S)-3-hydroxyacyl-CoA = a (2E)-enoyl-CoA + H2O; (R)-carnitinyl-CoA = crotonobetainyl-CoA + H2O
- CaiA, Acyl-CoA dehydrogenase (COG1960; EC 1.3.99.-): GU926_RS10225 (WP_160691503.1, 598 aa), GU926_RS12555 (WP_160692373.1, 379 aa), GU926_RS14970 (WP_160693293.1, 379 aa), GU926_RS16590 (WP_160693847.1, 392 aa)
- AcpP, Acyl carrier protein (COG0236): GU926_RS14375 (WP_160693085.1, 85 aa), GU926_RS16890 (WP_160693957.1, 78 aa), GU926_RS18245 (WP_160694460.1, 81 aa)
Not found in this genome: AccC (COG0439)

Pathway or system: Fatty acids biosynthesis.
